Peptidoglycan biosynthesis in Moraxella cuniculi DSM 21768

Class: Cell wall biogenesis. Proteins placed by automatic annotation (unreviewed entries).

Member: D-alanine--D-alanine ligase (EC 6.3.2.4). Genes: ddl (SAMN02745664_10331, A0A1N7E320)
  2 D-alanine + ATP = D-alanyl-D-alanine + ADP + phosphate + H(+) [RHEA:11224]
Member: UDP-N-acetylmuramate dehydrogenase (EC 1.3.1.98). Genes: murB (SAMN02745664_10915, A0A1N7F1D5)
  UDP-N-acetyl-alpha-D-muramate + NADP(+) = UDP-N-acetyl-3-O-(1-carboxyvinyl)-alpha-D-glucosamine + NADPH + H(+) [RHEA:12248]
Member: glutamate racemase (EC 5.1.1.3). Genes: murI (SAMN02745664_10428, A0A1N7EBT1)
  L-glutamate = D-glutamate [RHEA:12813]
Member: UDP-N-acetylmuramoyl-L-alanine--D-glutamate ligase (EC 6.3.2.9). Genes: murD (SAMN02745664_11072, A0A1N7F7Z8)
  UDP-N-acetyl-alpha-D-muramoyl-L-alanine + D-glutamate + ATP = UDP-N-acetyl-alpha-D-muramoyl-L-alanyl-D-glutamate + ADP + phosphate + H(+) [RHEA:16429]
Member: UDP-N-acetylglucosamine 1-carboxyvinyltransferase (EC 2.5.1.7). Genes: murA (SAMN02745664_11617, A0A1N7FR27)
  phosphoenolpyruvate + UDP-N-acetyl-alpha-D-glucosamine = UDP-N-acetyl-3-O-(1-carboxyvinyl)-alpha-D-glucosamine + phosphate [RHEA:18681]
Member: UDP-N-acetylmuramate--L-alanine ligase (EC 6.3.2.8). Genes: murC (SAMN02745664_10332, A0A1N7E2R5)
  UDP-N-acetyl-alpha-D-muramate + L-alanine + ATP = UDP-N-acetyl-alpha-D-muramoyl-L-alanine + ADP + phosphate + H(+) [RHEA:23372]
Member: UDP-N-acetylmuramoyl-L-alanyl-D-glutamate--2,6-diaminopimelate ligase (EC 6.3.2.13). Genes: murE (SAMN02745664_10227, A0A1N7DQ04)
  UDP-N-acetyl-alpha-D-muramoyl-L-alanyl-D-glutamate + meso-2,6-diaminopimelate + ATP = UDP-N-acetyl-alpha-D-muramoyl-L-alanyl-gamma-D-glutamyl-meso-2,6-diaminopimelate + ADP + phosphate + H(+) [RHEA:23676]
Member: peptidoglycan glycosyltransferase (EC 2.4.99.28). Genes: SAMN02745664_10155 (A0A1N7D7M7), mtgA (SAMN02745664_10525, A0A1N7EHE0), SAMN02745664_10815 (A0A1N7EWS8)
  [GlcNAc-(1->4)-Mur2Ac(oyl-L-Ala-gamma-D-Glu-L-Lys-D-Ala-D-Ala)](n)-di-trans,octa-cis-undecaprenyl diphosphate + beta-D-GlcNAc-(1->4)-Mur2Ac(oyl-L-Ala-gamma-D-Glu-L-Lys-D-Ala-D-Ala)-di-trans,octa-cis-undecaprenyl diphosphate = [GlcNAc-(1->4)-Mur2Ac(oyl-L-Ala-gamma-D-Glu-L-Lys-D-Ala-D-Ala)](n+1)-di-trans,octa-cis-undecaprenyl diphosphate + di-trans,octa-cis-undecaprenyl diphosphate + H(+) [RHEA:23708]
Member: UDP-N-acetylmuramoyl-tripeptide--D-alanyl-D-alanine ligase (EC 6.3.2.10). Genes: murF (SAMN02745664_10226, A0A1N7DQ79)
  D-alanyl-D-alanine + UDP-N-acetyl-alpha-D-muramoyl-L-alanyl-gamma-D-glutamyl-meso-2,6-diaminopimelate + ATP = UDP-N-acetyl-alpha-D-muramoyl-L-alanyl-gamma-D-glutamyl-meso-2,6-diaminopimeloyl-D-alanyl-D-alanine + ADP + phosphate + H(+) [RHEA:28374]
Member: phospho-N-acetylmuramoyl-pentapeptide-transferase (EC 2.7.8.13). Genes: mraY (SAMN02745664_10225, A0A1N7DPX1)
  UDP-N-acetyl-alpha-D-muramoyl-L-alanyl-gamma-D-glutamyl-meso-2,6-diaminopimeloyl-D-alanyl-D-alanine + di-trans,octa-cis-undecaprenyl phosphate = di-trans,octa-cis-undecaprenyl diphospho-N-acetyl-alpha-D-muramoyl-L-alanyl-D-glutamyl-meso-2,6-diaminopimeloyl-D-alanyl-D-alanine + UMP [RHEA:28386]
Member: undecaprenyldiphospho-muramoylpentapeptide beta-N-acetylglucosaminyltransferase (EC 2.4.1.227). Genes: murG (SAMN02745664_10333, A0A1N7E2X6)
  di-trans,octa-cis-undecaprenyl diphospho-N-acetyl-alpha-D-muramoyl-L-alanyl-D-glutamyl-meso-2,6-diaminopimeloyl-D-alanyl-D-alanine + UDP-N-acetyl-alpha-D-glucosamine = di-trans,octa-cis-undecaprenyl diphospho-[N-acetyl-alpha-D-glucosaminyl-(1->4)]-N-acetyl-alpha-D-muramoyl-L-alanyl-D-glutamyl-meso-2,6-diaminopimeloyl-D-alanyl-D-alanine + UDP + H(+) [RHEA:31227]
Other members. Genes: SAMN02745664_101160 (A0A1N7DCF8), SAMN02745664_11725 (A0A1N7FUC8), murJ (SAMN02745664_11823, A0A1N7FWL7)
